L-histidine degradation into L-glutamate in Nocardioides cavernae

Class: Amino-acid degradation. Proteins placed by automatic annotation (unreviewed entries).

Sub-pathway: N-formimidoyl-L-glutamate from L-histidine
Step 1 of 3: histidine ammonia-lyase (EC 4.3.1.3). Genes: F4692_001729 (A0A7Y9KPD0)
  L-histidine = trans-urocanate + NH4(+) [RHEA:21232]
Step 2 of 3: urocanate hydratase (EC 4.2.1.49). Genes: hutU (F4692_001731, A0A7Y9KT90)
  4-imidazolone-5-propanoate = trans-urocanate + H2O [RHEA:13101]
Step 3 of 3: imidazolonepropionase (EC 3.5.2.7). Genes: hutI (F4692_001758, A0A7Y9KRI8)
  4-imidazolone-5-propanoate + H2O = N-formimidoyl-L-glutamate [RHEA:23660]
